FMN biosynthesis in Acholeplasma oculi

Class: Cofactor biosynthesis. Proteins placed by automatic annotation (unreviewed entries).

Sub-pathway: FMN from riboflavin (ATP route)
Step 1 of 1: riboflavin kinase (EC 2.7.1.26); FAD synthase (EC 2.7.7.2). Genes: ribF (Aocu_09180, A0A061AH95)
  riboflavin + ATP = FMN + ADP + H(+) [RHEA:14357]
  FMN + ATP + H(+) = FAD + diphosphate [RHEA:17237]
